# Quorum sensing - Poriferisphaera corsica
KEGG pathway pcor02024
Organism: Poriferisphaera corsica (Prokaryotes > Bacteria > Planctomycetota > Poriferisphaera)
Genes are placed on KEGG's reference pathway by orthology. The organism may not use every step.
Class: Cellular Processes > Cellular community - prokaryotes

Genes:
- trpE (KS4_15780): Anthranilate synthase component 1 [K01657; EC 4.1.3.27]
- trpG (KS4_07310): Anthranilate synthase component 2 [K01658; EC 4.1.3.27]
- KS4_00740: MurG-like transferase [K18101; EC 2.4.1.-]
- aroF_2 (KS4_34180): Phospho-2-dehydro-3-deoxyheptonate aldolase, Tyr-sensitive [K01626; EC 2.5.1.54]
- gadB (KS4_14240): Glutamate decarboxylase [K01580; EC 4.1.1.15]
- ptlH (KS4_12950): Type IV secretion system protein PtlH [K20527; EC 7.4.2.8]
- KS4_12960: TrbC/VIRB2 family protein [K20528]
- KS4_12970: Type IV secretory pathway, VirB3-like protein [K20529]
- virB4 (KS4_12980): Type IV secretion system protein virB4 [K20530; EC 7.4.2.8]
- KS4_12990: hypothetical protein [K20266]
- KS4_13000: hypothetical protein [K20266]
- KS4_13010: TrbL/VirB6 plasmid conjugal transfer protein [K07344]
- KS4_13020: VirB8 protein [K20531]
- KS4_13030: Conjugal transfer protein [K20532]
- ptlG (KS4_13040): Type IV secretion system protein PtlG [K20533]
- lcfB (KS4_34090): Long-chain-fatty-acid--CoA ligase [K01897; EC 6.2.1.3]
- ribD (KS4_35580): Riboflavin biosynthesis protein RibD [K11752; EC 3.5.4.26, 1.1.1.193]
- oppA_1 (KS4_36370): Oligopeptide-binding protein OppA precursor [K15580]
- oppA_2 (KS4_36400): Oligopeptide-binding protein OppA precursor [K15580]
- oppB (KS4_36440): Oligopeptide transport system permease protein OppB [K15581]
- dppC_2 (KS4_27550): Dipeptide transport system permease protein DppC [K15582]
- appA (KS4_27540): Oligopeptide-binding protein AppA precursor [K02035]
- dppC_1 (KS4_27520): Dipeptide transport system permease protein DppC [K02034]
- oppF (KS4_06590): Oligopeptide transport ATP-binding protein OppF [K02032]
- yidC (KS4_22320): Membrane protein insertase YidC [K03217]
- KS4_28380: bifunctional preprotein translocase subunit SecD/SecF [K12257]
- KS4_06020: preprotein translocase subunit SecE [K03073]
- KS4_32590: preprotein translocase subunit SecG [K03075]
- secY (KS4_14030): Protein translocase subunit SecY [K03076]
- KS4_28390: preprotein translocase subunit YajC [K03210]
- KS4_13380: preprotein translocase subunit SecA [K03070; EC 7.4.2.8]
- KS4_17740: preprotein translocase subunit SecA [K03070; EC 7.4.2.8]
- ftsY (KS4_29530): Signal recognition particle receptor FtsY [K03110]
- ffh (KS4_33550): Signal recognition particle protein [K03106; EC 3.6.5.4]
